Organism: Gordonia mangrovi. Proteins placed by automatic annotation (unreviewed entries).

Sub-pathway: D-glyceraldehyde 3-phosphate and acetaldehyde from 2-deoxy-alpha-D-ribose 1-phosphate
Step 2 of 2: deoxyribose-phosphate aldolase (EC 4.1.2.4). Genes: deoC (GIY30_21650, A0A6L7GYQ2)
  2-deoxy-D-ribose 5-phosphate = D-glyceraldehyde 3-phosphate + acetaldehyde [RHEA:12821]

Pathway: 2-deoxy-D-ribose 1-phosphate degradation (carbohydrate degradation) in Gordonia mangrovi.
